Organism: Salvia bowleyana
Source: MapMan bin assignment (PLAZA 5.0)

Genes assigned to this bin (2):
- SalBow6G4901
- SalBow6G0059

MapMan bin: Protein modification > phosphorylation > protein tyrosine phosphatase (PTP) superfamily > classical PTP phosphatase
Identifier: 18.4.24.1
Parent bin: Protein modification > phosphorylation > protein tyrosine phosphatase (PTP) superfamily
